RNA biosynthesis > RNA polymerase I-dependent transcription > TFIf basal transcription factor heterodimer > small subunit
Tripterygium wilfordii, MapMan bin assignment (PLAZA 5.0)

Identifier: 15.2.5.1
Parent bin: RNA biosynthesis > RNA polymerase I-dependent transcription > TFIf basal transcription factor heterodimer

Genes assigned to this bin (2):
- TWI18G0365
- TWI36G0396
